Organism: Jeotgalibacillus campisalis. Proteins placed by automatic annotation (unreviewed entries).

Sub-pathway: acetyl-CoA from acetate
Step 1 of 2: acetate kinase (EC 2.7.2.1). Genes: ackA (KR50_30000, A0A0C2R7V1)
  acetate + ATP = acetyl phosphate + ADP [RHEA:11352]

Pathway: acetyl-CoA biosynthesis (metabolic intermediate biosynthesis) in Jeotgalibacillus campisalis.
